A KEGG organism pathway
Organism: Streptomyces rubrolavendulae (Prokaryotes > Bacteria > Actinomycetota > Streptomyces)
Projected from a reference pathway through KEGG orthologs, so not all of it need apply to this organism.

## Reaction sequence 1
Step 1: L-Tryptophan => IPA imine. L-Tryptophan + Oxygen <=> IPA imine + Hydrogen peroxide (R11119, EC 1.4.3.-). Catalysed by tryptophan oxidase StaO: rebO (A4G23_00560).
Step 2: IPA imine => Chromopyrrolate. 2 IPA imine <=> Chromopyrrolate (R11120). Catalysed by chromopyrrolic acid synthase: rebD (A4G23_00559).
Step 3: Chromopyrrolate => K-252c. Chromopyrrolate + 2 Oxygen + 2 NADH + 3 H+ <=> K-252c + 2 CO2 + 3 H2O + 2 NAD+ (R11121, EC 1.13.12.-). Catalysed by flavin-dependent monooxygenase StaC: tfdB (A4G23_00555); cytochrome P450 StaP: bioI_2 (A4G23_00558).
Step 4: K-252c => Holyrine A. K-252c + dTDP-L-ristosamine <=> Holyrine A + dTDP (R11122, EC 2.4.-.-). Catalysed by N-glycosyltransferase StaG: rebG (A4G23_00561).
Step 5: Holyrine A <=> O-Demethyl-N-demethyl-staurosporine (R11123). Catalysed by cytochrome P450 StaN: A4G23_00562.
Step 6: O-Demethyl-N-demethyl-staurosporine <=> 3'-Demethylstaurosporine (R11129). Catalysed by N-methyltransferase StaMA: rebM_2 (A4G23_00557).
Step 7: 3'-Demethylstaurosporine => Staurosporine. S-Adenosyl-L-methionine + 3'-Demethylstaurosporine <=> S-Adenosyl-L-homocysteine + Staurosporine (R05757, EC 2.1.1.139). Catalysed by O-methyltransferase StaMB: rebM_1 (A4G23_00556).

## Further reactions
  dTDP-3-amino-2,3,6-trideoxy-4-keto-D-glucose <=> dTDP-3-amino-4-oxo-2,3,6-trideoxy-L-allose (R11138). Catalysed by 5-epimerase: rmlC (A4G23_02283), gerF (A4G23_02292).

## Compounds on the reference map, across all species
L-Tryptophan; L-Histidine; L-Proline; Staurosporine; 3'-Demethylstaurosporine; dTDP-3-amino-2,3,6-trideoxy-4-keto-D-glucose; Pyrrolnitrin; dTDP-L-ristosamine; 7-Chloro-L-tryptophan; 2-Imino-3-(7-chloroindol-3-yl)propanoate; 3,4-Bis(7-chloroindol-3-yl)pyrrole-2,5-dicarboxylate; Dichloroarcyriaflavin A; 4'-O-Demethylrebeccamycin; Rebeccamycin; Verruculogen; Tryprostatin B; 6-Hydroxytryprostatin B; Brevianamide F; Fumitremorgin A; Fumitremorgin C; 12alpha,13alpha-Dihydroxyfumitremorgin C; Tryprostatin A; Fumitremorgin B; Aminopyrrolnitrin; Monodechloroaminopyrrolnitrin; IPA imine; Chromopyrrolate; K-252c; Holyrine A; O-Demethyl-N-demethyl-staurosporine; Protodeoxyviolaceinic acid; Deoxyviolaceinic acid; Deoxyviolacein; Protoviolaceinic acid; Violaceinic acid; Violacein; dTDP-3-amino-4-oxo-2,3,6-trideoxy-L-allose; Histidyltryptophyldiketopiperazine; Roquefortine D; Dehydrohistidyltryptophyldiketopiperazine; Roquefortine C; Glandicoline A; Glandicoline B; Meleagrin; N1-Hydroxy-roquefortine C; Roquefortine L; Roquefortine F; Neoxaline

This pathway is Staurosporine biosynthesis - Streptomyces rubrolavendulae.
KEGG pathway srn00404
Class: Metabolism > Biosynthesis of other secondary metabolites

## Modules complete in this genome
  Staurosporine biosynthesis, tryptophan => staurosporine (M00805)

## Related pathways
  Phenylalanine, tyrosine and tryptophan biosynthesis; Polyketide sugar unit biosynthesis
